Organism: Rhodopseudomonas palustris HaA2. Proteins placed by automatic annotation (unreviewed entries).

Other members. Genes: lspA (RPB_4181, Q2ISD7)

Pathway: lipoprotein biosynthesis (signal peptide cleavage) (protein modification) in Rhodopseudomonas palustris HaA2.
